Oxidative Phosphorylation in Agrobacterium albertimagni AOL15
Subsystem of EMBL GEMs Agrobacterium albertimagni AOL15, a genome-scale metabolic model of Agrobacterium albertimagni AOL15. It holds 22 reactions and 31 genes.
The model file names no subsystems; reactions are grouped by the subsystem or pathway that their identifiers have in BiGG, VMH, KEGG or MetaCyc, so a group may be only a fragment of its pathway.

1. Cytochrome oxidase bd (ubiquinol-8: 2 protons) (periplasm) (CYTBDpp)
   2 H+ [cytosol] + 0.5 O2 [cytosol] + Ubiquinol-8 [cytosol] → H2O [cytosol] + Ubiquinone-8 [cytosol] + 2 H+ [periplasm]
   Genes: WP_006726810.1 and WP_006726811.1

2. Cytochrome oxidase bo3 (ubiquinol-8: 2.5 protons) (CYTBO3)
   2.5 H+ [cytosol] + 0.5 O2 [cytosol] + Ubiquinol-8 [cytosol] → H2O [cytosol] + Ubiquinone-8 [cytosol] + 2.5 H+ [extracellular space]
   Genes: WP_006725329.1 and WP_006725330.1 and WP_006725331.1 and WP_006725332.1

3. Cytochrome oxidase bo3 (ubiquinol-8: 4 protons) (periplasm) (CYTBO3_4pp)
   4 H+ [cytosol] + 0.5 O2 [cytosol] + Ubiquinol-8 [cytosol] → H2O [cytosol] + Ubiquinone-8 [cytosol] + 4 H+ [periplasm]
   Genes: WP_006725329.1 and WP_006725330.1 and WP_006725331.1 and WP_006725332.1

4. Glycerol-3-phosphate dehydrogenase (ubiquinone-8) (G3PD5)
   Glycerol 3-phosphate + Ubiquinone-8 → Dihydroxyacetone phosphate + Ubiquinol-8  (cytosol)
   Genes: WP_006725297.1

5. Glucose dehydrogenase (ubiquinone-8 as acceptor) (GLCDe)
   Ubiquinone-8 [cytosol] + D-Glucose [extracellular space] + H2O [extracellular space] → Ubiquinol-8 [cytosol] + D-Gluconate [extracellular space] + H+ [extracellular space]
   Genes: WP_006725974.1

6. Glucose dehydrogenase (ubiquinone-8 as acceptor) (periplasm) (GLCDpp)
   Ubiquinone-8 [cytosol] + D-Glucose [periplasm] + H2O [periplasm] → Ubiquinol-8 [cytosol] + D-Gluconate [periplasm] + H+ [periplasm]
   Genes: WP_006725572.1 or WP_006725974.1 or WP_006728627.1

7. L-Lactate dehydrogenase (ubiquinone) (L_LACD2), EC 1.1.2.3
   L-Lactate + Ubiquinone-8 → Pyruvate + Ubiquinol-8  (cytosol)
   Genes: WP_006725745.1 or (WP_006726561.1 and WP_006726562.1 and WP_006726563.1)

8. L-Lactate dehydrogenase (menaquinone) (L_LACD3), EC 1.1.2.3
   L-Lactate + Menaquinone 8 → Menaquinol 8 + Pyruvate  (cytosol)
   Genes: WP_006725745.1 or (WP_006726561.1 and WP_006726562.1 and WP_006726563.1)

9. NADH dehydrogenase (menaquinone-8 & 0 protons) (NADH10)
   H+ + Menaquinone 8 + NADH → Menaquinol 8 + NAD+  (cytosol)
   Genes: WP_006724885.1 or WP_006728622.1

10. NADH dehydrogenase (ubiquinone-8 ) (NADH5)
   H+ + NADH + Ubiquinone-8 → NAD+ + Ubiquinol-8  (cytosol)
   Genes: WP_006724885.1

11. NADPH Quinone Reductase (Ubiquinone-8) (NADPHQR2)
   H+ + NADPH + Ubiquinone-8 → NADP+ + Ubiquinol-8  (cytosol)
   Genes: WP_006726181.1

12. NADPH Quinone Reductase (Menaquinone-8) (NADPHQR3)
   H+ + Menaquinone 8 + NADPH → Menaquinol 8 + NADP+  (cytosol)
   Genes: WP_006728622.1

13. NAD transhydrogenase (NADTRHD), EC 1.6.1.3
   NAD+ + NADPH → NADH + NADP+  (cytosol)
   Genes: WP_006728505.1 or (WP_006724644.1 and WP_006724645.1)

14. Nitrite Reductase (NADH) (NTRIR2x), EC 1.7.1.4
   5 H+ + 3 NADH + Nitrite → 2 H2O + 3 NAD+ + Ammonium  (cytosol)
   Genes: WP_006725339.1 and WP_006725340.1

15. QRr
   H+ + NADPH + Ubiquinone → NADP+ + Ubiquinol  (cytosol)
   Genes: WP_085942945.1

16. NAD(P) transhydrogenase (THD2), EC 1.6.1.1
   NADH [cytosol] + NADP+ [cytosol] + 2 H+ [extracellular space] → 2 H+ [cytosol] + NAD+ [cytosol] + NADPH [cytosol]
   Genes: WP_006724644.1 and WP_006724645.1

17. NAD(P) transhydrogenase (periplasm) (THD2pp), EC 1.6.1.1
   NADH [cytosol] + NADP+ [cytosol] + 2 H+ [periplasm] → 2 H+ [cytosol] + NAD+ [cytosol] + NADPH [cytosol]
   Genes: WP_006724644.1 and WP_006724645.1

18. Thioredoxin reductase (NADPH) (TRDR), EC 1.8.1.9
   H+ + NADPH + Oxidized thioredoxin → NADP+ + Reduced thioredoxin  (cytosol)
   Genes: WP_006724301.1 or WP_006725562.1 or WP_006726436.1 or (WP_006724193.1 and WP_006725562.1) or (WP_006724301.1 and WP_006725562.1)

19. CYO1a
   2 H+ [cytosol] + 2 Ferricytochrome c [cytosol] + Ubiquinol [cytosol] → 2 H+ [extracellular space] + 2 Ferrocytochrome c C42H53FeN8O6S2 [cytosol] + Ubiquinone [cytosol]

20. CYO1b
   0.5 O2 + 2 Ferrocytochrome c C42H53FeN8O6S2 → H2O + 2 Ferricytochrome c  (cytosol)
   Genes: WP_006726762.1 and WP_006726765.1 and WP_006726766.1 and WP_085942937.1

21. Dimethyl sulfoxide reductase (Demethylmenaquinol 8) (DMSOR2e)
   2-Demethylmenaquinol 8 [cytosol] + Dimethyl sulfoxide [extracellular space] → 2-Demethylmenaquinone 8 [cytosol] + Dimethyl sulfide [extracellular space] + H2O [extracellular space]

22. NADH dehydrogenase (demethylmenaquinone-8 & 0 protons) (NADH9)
   2-Demethylmenaquinone 8 + H+ + NADH → 2-Demethylmenaquinol 8 + NAD+  (cytosol)
   Genes: WP_006724885.1

Genes: WP_006726762.1, WP_006726765.1, WP_006726766.1, WP_085942937.1, WP_006726810.1, WP_006726811.1, WP_006725329.1, WP_006725330.1, WP_006725331.1, WP_006725332.1, WP_006725297.1, WP_006725974.1, WP_006725572.1, WP_006728627.1, WP_006725745.1, WP_006726561.1, WP_006726562.1, WP_006726563.1, WP_006724885.1, WP_006728622.1, WP_006726181.1, WP_006728505.1, WP_006724644.1, WP_006724645.1, WP_006725339.1, WP_006725340.1, WP_085942945.1, WP_006724301.1, WP_006725562.1, WP_006726436.1, WP_006724193.1